MapMan bin: Cellular respiration > oxidative phosphorylation > ATP synthase complex > membrane MF0 subcomplex > subunit c
Species: Arabidopsis thaliana
Database: MapMan bin assignment (Mercator4 X4, Ensembl Plants 39)
Identifier: 2.4.6.1.3
Parent bin: Cellular respiration > oxidative phosphorylation > ATP synthase complex > membrane MF0 subcomplex

Genes assigned to this bin (3):
- ATMG00040
- AT2G07671 (ATP synthase subunit C family protein)
- atp9 (ATPase subunit 9)
